Organism: Thermonema lapsum. Proteins placed by automatic annotation (unreviewed entries).

Sub-pathway: heme O from protoheme
Step 1 of 1: heme o synthase (EC 2.5.1.141). Genes: ctaB (FHS56_000163, A0A846MMT1)
  heme b + (2E,6E)-farnesyl diphosphate + H2O = Fe(II)-heme o + diphosphate [RHEA:28070]

Pathway: heme O biosynthesis (porphyrin-containing compound metabolism) in Thermonema lapsum.
